Heme biosynthesis in Aquidulcibacter paucihalophilus 19MK03-0.1R-21

Genome GCA_030285985.1 (Alphaproteobacteria); 8 of 14 orthologous groups present.

- GlnS, Glutamyl-tRNA synthetase (COG0008; EC 6.1.1.17): KB221_06930 (WIY70746.1, 472 aa), KB221_08905 (WIY68221.1, 444 aa), KB221_13445 (WIY69071.1, 283 aa)
  tRNA(Glu) + L-glutamate + ATP = L-glutamyl-tRNA(Glu) + AMP + diphosphate
- HemB, Delta-aminolevulinic acid dehydratase (porphobilinogen synthase) (COG0113; EC 4.2.1.24): KB221_07575 (WIY67979.1, 334 aa)
  2 5-aminolevulinate = porphobilinogen + 2 H2O + H(+)
- HemC, Porphobilinogen deaminase (COG0181; EC 2.5.1.61): KB221_15180 (WIY69394.1, 316 aa)
  4 porphobilinogen + H2O = hydroxymethylbilane + 4 NH4(+)
- HemE, Uroporphyrinogen-III decarboxylase (COG0407; EC 4.1.1.37): KB221_01155 (WIY69645.1, 348 aa)
  uroporphyrinogen III + 4 H(+) = coproporphyrinogen III + 4 CO2
- HemF, Coproporphyrinogen III oxidase, oxygen-dependent (COG0408; EC 1.3.3.3): KB221_12685 (WIY68930.1, 292 aa)
  coproporphyrinogen III + O2 + 2 H(+) = protoporphyrinogen IX + 2 CO2 + 2 H2O
- HemN, Coproporphyrinogen III oxidase, SAM-dependent (COG0635; EC 1.3.98.3): KB221_01645 (WIY69740.1, 381 aa), KB221_11885 (WIY68778.1, 466 aa)
  coproporphyrinogen III + 2 S-adenosyl-L-methionine = protoporphyrinogen IX + 2 5'-deoxyadenosine + 2 L-methionine + 2 CO2
- HemJ, Protoporphyrinogen oxidase HemJ (COG1981; EC 1.3.99.-): KB221_01165 (WIY69647.1, 155 aa)
- HemH, Protoheme ferro-lyase (ferrochelatase) (COG0276; EC 4.99.1.1): KB221_01160 (WIY69646.1, 351 aa)
Not found in this genome: HemA (COG0373), HemL (COG0001), HemD (COG1587), FldA (COG0716), HemY (COG1232), CysG2 (COG1648)
